NAD(+) biosynthesis in Methanococcoides vulcani

Class: Cofactor biosynthesis. Proteins placed by automatic annotation (unreviewed entries).

Sub-pathway: NAD(+) from deamido-NAD(+) (ammonia route)
Step 1 of 1: NAD(+) synthase (EC 6.3.1.5). Genes: nadE (SAMN04488587_0754, A0A1H9YZA6), SAMN04488587_1885 (A0A1I0B0X4)
  deamido-NAD(+) + NH4(+) + ATP = AMP + diphosphate + NAD(+) + H(+) [RHEA:21188]

Sub-pathway: NAD(+) from nicotinamide D-ribonucleotide
Step 1 of 1: nicotinamide-nucleotide adenylyltransferase (EC 2.7.7.1). Genes: SAMN04488587_2045 (A0A1I0BBD6)
  beta-nicotinamide D-ribonucleotide + ATP + H(+) = diphosphate + NAD(+) [RHEA:21360]

Sub-pathway: iminoaspartate from L-aspartate (dehydrogenase route)
Step 1 of 1: aspartate dehydrogenase (EC 1.4.1.21). Genes: nadX (SAMN04488587_1781, A0A1I0ATG9)
  L-aspartate + NAD(+) + H2O = oxaloacetate + NH4(+) + NADH + H(+) [RHEA:11788]
  L-aspartate + NADP(+) + H2O = oxaloacetate + NH4(+) + NADPH + H(+) [RHEA:11784]

Sub-pathway: nicotinate D-ribonucleotide from nicotinate
Step 1 of 1: nicotinate phosphoribosyltransferase (EC 6.3.4.21). Genes: pncB (SAMN04488587_1387, A0A1H9ZZW2)
  5-phospho-alpha-D-ribose 1-diphosphate + nicotinate + ATP + H2O = nicotinate beta-D-ribonucleotide + ADP + phosphate + diphosphate [RHEA:36163]

Sub-pathway: quinolinate from iminoaspartate
Step 1 of 1: quinolinate synthase (EC 2.5.1.72). Genes: nadA (SAMN04488587_1307, A0A1H9ZVN2), nadA (SAMN04488587_1780, A0A1I0ARQ6)
  iminosuccinate + dihydroxyacetone phosphate = quinolinate + phosphate + 2 H2O + H(+) [RHEA:25888]

Sub-pathway: nicotinate D-ribonucleotide from quinolinate
Step 1 of 1: nicotinate-nucleotide diphosphorylase (carboxylating) (EC 2.4.2.19). Genes: SAMN04488587_1671 (A0A1I0AH94), SAMN04488587_1782 (A0A1I0ARU0)
  nicotinate beta-D-ribonucleotide + CO2 + diphosphate = quinolinate + 5-phospho-alpha-D-ribose 1-diphosphate + 2 H(+) [RHEA:12733]
